spermidine metabolic pathway
Heterocephalus glaber, Rat Genome Database Pathway Ontology annotations

Polyamine metabolism plays important roles in a number of cellular processes. Spermidine and spermine are formed in two consecutive reactions carried out by distinct enzymes that employ the decarboxylated form of AdoMet as an aminopropyl donor.

Identifier: PW:0000396
Parent terms: is a polyamine metabolic pathway
Evidence codes: ISO sequence orthology

Genes annotated directly (7):
- Amd1 (adenosylmethionine decarboxylase 1): ISO from SMPDB; ISO PMID:10430362
- Mat2a (methionine adenosyltransferase 2A): ISO from SMPDB
- Mat2b (methionine adenosyltransferase 2 non-catalytic beta subunit): ISO from SMPDB
- Odc1 (ornithine decarboxylase 1): ISO from SMPDB; ISO PMID:10430362
- Sat1 (spermidine/spermine N1-acetyltransferase 1): ISO PMID:2292587
- Sms (spermine synthase): ISO from SMPDB
- Srm (spermidine synthase): ISO from SMPDB; ISO PMID:16931179; ISO PMID:23073625
